Pyruvate metabolism - Microbacterium caowuchunii
KEGG pathway mcaw00620
Organism: Microbacterium caowuchunii (Prokaryotes > Bacteria > Actinomycetota > Microbacterium)
Genes are placed on KEGG's reference pathway by orthology. The organism may not use every step.
Class: Metabolism > Carbohydrate metabolism

Phosphate acetyltransferase-acetate kinase pathway, acetyl-CoA => acetate (module M00579, complete in this genome):
1. Acetyl-CoA <=> Acetyl phosphate. Acetyl-CoA + Orthophosphate <=> CoA + Acetyl phosphate (R00230, EC 2.3.1.8). Catalysed by phosphate acetyltransferase: F6J84_03690.
2. Acetyl phosphate <=> Acetate. ATP + Acetate <=> ADP + Acetyl phosphate (R00315, EC 2.7.2.1). Catalysed by acetate kinase: F6J84_03695.

Further reactions:
  [Dihydrolipoyllysine-residue acetyltransferase] S-acetyldihydrolipoyllysine <=> Acetyl-CoA + Enzyme N6-(dihydrolipoyl)lysine. Acetyl-CoA + Enzyme N6-(dihydrolipoyl)lysine <=> CoA + [Dihydrolipoyllysine-residue acetyltransferase] S-acetyldihydrolipoyllysine (R02569, EC 2.3.1.12). Catalysed by pyruvate dehydrogenase E2 component (dihydrolipoyllysine-residue acetyltransferase): F6J84_00780, sucB (F6J84_08280).
  Enzyme N6-(dihydrolipoyl)lysine <=> Enzyme N6-(lipoyl)lysine. Enzyme N6-(dihydrolipoyl)lysine + NAD+ <=> Enzyme N6-(lipoyl)lysine + NADH + H+ (R07618, EC 1.8.1.4). Catalysed by dihydrolipoyl dehydrogenase: lpdA (F6J84_08275), lpdA (F6J84_09570).
  Phosphoenolpyruvate => Oxaloacetate. Orthophosphate + Oxaloacetate <=> H2O + Phosphoenolpyruvate + CO2 (R00345, EC 4.1.1.31). Catalysed by phosphoenolpyruvate carboxylase: F6J84_05090.
  Phosphoenolpyruvate => Pyruvate. ATP + Pyruvate <=> ADP + Phosphoenolpyruvate (R00200, EC 2.7.1.40). Catalysed by pyruvate kinase: pyk (F6J84_07740).
  Acetyl phosphate => Acetate. Acetyl phosphate + H2O <=> Acetate + Orthophosphate (R00317, EC 3.6.1.7). Catalysed by acylphosphatase: F6J84_03345.
  Acetate <=> Acetyl adenylate. ATP + Acetate <=> Diphosphate + Acetyl adenylate (R00316, EC 6.2.1.1). Catalysed by acetyl-CoA synthetase: acs (F6J84_03790), acs (F6J84_04665).
  Acetyl adenylate <=> Acetyl-CoA. Acetyl adenylate + CoA <=> AMP + Acetyl-CoA (R00236, EC 6.2.1.1). Catalysed by acetyl-CoA synthetase: acs.
  Acetyl-CoA => Acetoacetyl-CoA. 2 Acetyl-CoA <=> CoA + Acetoacetyl-CoA (R00238, EC 2.3.1.9). Catalysed by acetyl-CoA C-acetyltransferase: F6J84_06290, F6J84_14645.
  Acetyl-CoA => (S)-Malate. (S)-Malate + CoA <=> Acetyl-CoA + H2O + Glyoxylate (R00472, EC 2.3.3.9). Catalysed by malate synthase: aceB (F6J84_03255).
  Pyruvate => Oxaloacetate. ATP + Pyruvate + HCO3- <=> ADP + Orthophosphate + Oxaloacetate (R00344, EC 6.4.1.1). Catalysed by pyruvate carboxylase: F6J84_09540.
  Pyruvate => Acetate. Pyruvate + Ubiquinone + H2O <=> Acetate + Ubiquinol + CO2 (R03145, EC 1.2.5.1). Catalysed by pyruvate dehydrogenase (quinone): poxB (F6J84_04270).
  Acetyl-CoA => Malonyl-CoA. ATP + Acetyl-CoA + HCO3- <=> ADP + Orthophosphate + Malonyl-CoA (R00742, EC 6.4.1.2). Catalysed by acetyl-CoA/propionyl-CoA/long-chain acyl-CoA carboxylase, biotin carboxylase, biotin carboxyl carrier protein: F6J84_01630, F6J84_11485.
  Acetyl-CoA => alpha-Isopropylmalate. alpha-Isopropylmalate + CoA <=> Acetyl-CoA + 3-Methyl-2-oxobutanoic acid + H2O (R01213, EC 2.3.3.13). Catalysed by 2-isopropylmalate synthase: leuA (F6J84_08535).
  (R)-Lactate => Pyruvate. (R)-Lactate + Acceptor <=> Pyruvate + Reduced acceptor (R00297, EC 1.1.99.6). Catalysed by D-lactate dehydrogenase: F6J84_12700.
  Phosphoenolpyruvate => Pyruvate. Nucleoside triphosphate + Pyruvate <=> NDP + Phosphoenolpyruvate (R02320, EC 2.7.1.40). Catalysed by pyruvate kinase: pyk.
  Oxaloacetate <=> Phosphoenolpyruvate. GTP + Oxaloacetate <=> GDP + Phosphoenolpyruvate + CO2 (R00431, EC 4.1.1.32). Catalysed by phosphoenolpyruvate carboxykinase (GTP): F6J84_11720.
  Oxaloacetate <=> Phosphoenolpyruvate. ITP + Oxaloacetate <=> IDP + Phosphoenolpyruvate + CO2 (R00726, EC 4.1.1.32). Catalysed by phosphoenolpyruvate carboxykinase (GTP): F6J84_11720.
  (S)-Malate <=> Fumarate. (S)-Malate <=> Fumarate + H2O (R01082, EC 4.2.1.2). Catalysed by fumarate hydratase, class II: F6J84_05245.
  (S)-Malate <=> Oxaloacetate. (S)-Malate + FAD <=> Oxaloacetate + FADH2 (R01257, EC 1.1.5.4). Catalysed by malate dehydrogenase (quinone): mqo (F6J84_03735).
  (S)-Lactate <=> Pyruvate. (S)-Lactate + NAD+ <=> Pyruvate + NADH + H+ (R00703, EC 1.1.1.27). Catalysed by L-lactate dehydrogenase: F6J84_01385.
  Acetaldehyde <=> Acetyl-CoA. Acetaldehyde + CoA + NAD+ <=> Acetyl-CoA + NADH + H+ (R00228, EC 1.2.1.10). Catalysed by acetaldehyde dehydrogenase: F6J84_14970.
  Acetaldehyde <=> Acetate. Acetaldehyde + NAD+ + H2O <=> Acetate + NADH + H+ (R00710, EC 1.2.1.3). Catalysed by aldehyde dehydrogenase (NAD+): F6J84_03125, F6J84_13440.
  Acetaldehyde <=> Acetate. Acetaldehyde + NADP+ + H2O <=> Acetate + NADPH + H+ (R00711, EC 1.2.1.-). Catalysed by aldehyde dehydrogenase: F6J84_15270.
  Ethanol <=> Acetaldehyde. Ethanol + NAD+ <=> Acetaldehyde + NADH + H+ (R00754, EC 1.1.1.1). Catalysed by S-(hydroxymethyl)glutathione dehydrogenase / alcohol dehydrogenase: F6J84_00720; alcohol dehydrogenase, propanol-preferring: F6J84_09675.

Other genes on the map:
  F6J84_11655: alpha-hydroxy-acid oxidizing protein [K29125; EC 1.1.5.15]

Modules complete in this genome:
  Phosphate acetyltransferase-acetate kinase pathway, acetyl-CoA => acetate (M00579)
